AGORA2 Coprococcus eutactus ERR1022287: Arginine and proline metabolism
Organism: Coprococcus eutactus ERR1022287
12 reactions and 14 genes.

1. 5-deoxyadenosine nuclosidase (5DOAN)
   5-Deoxyadenosine + H2O -> 5-deoxyribose + Adenine  (cytosol)

2. acetylornithine transaminase (ACOTA), EC 2.6.1.11
   N(2)-acetyl-L-ornithine + 2-Oxoglutarate <-> 2-acetamido-5-oxopentanoate + L-glutamate  (cytosol)
   Genes: ERR1022287.contigs.RAST.CDS.2286

3. glutamate 5-kinase (GLU5K), EC 2.7.2.11
   ATP + L-glutamate -> ADP + L-Glutamate 5-phosphate  (cytosol)
   Genes: ERR1022287.contigs.RAST.CDS.1824

4. Glutamate-5-semialdehyde dehydrogenase, reversible (G5SDr), EC 1.2.1.41
   L-Glutamate 5-phosphate + H+ + NADPH <-> L-Glutamate 5-semialdehyde + NADP+ + phosphate  (cytosol)
   Genes: ERR1022287.contigs.RAST.CDS.684

5. ornithine transacetylase (ORNTAC), EC 2.3.1.35
   N(2)-acetyl-L-ornithine + L-glutamate <-> N-acetyl-L-glutamate(2-) + Ornithine  (cytosol)
   Genes: ERR1022287.contigs.RAST.CDS.2347 or ERR1022287.contigs.RAST.CDS.401

6. acetylglutamate kinase (ACGK), EC 2.7.2.8
   N-acetyl-L-glutamate(2-) + ATP -> N-acetyl-L-gamma-glutamyl phosphate(3-) + ADP  (cytosol)
   Genes: ERR1022287.contigs.RAST.CDS.2346

7. ornithine cyclodeaminase (ORNCD), EC 4.3.1.12
   Ornithine -> Ammonium + L-proline  (cytosol)
   Genes: ERR1022287.contigs.RAST.CDS.92 or ERR1022287.contigs.RAST.CDS.81

8. L-ProlineNADP+ 5-oxidoreductase (P5CRyr), EC 1.5.1.2
   NADP+ + L-proline <-> 1-Pyrroline-5-carboxylate + 2 H+ + NADPH  (cytosol)
   Genes: ERR1022287.contigs.RAST.CDS.1514

9. L-ProlineNAD+ 5-Oxidoreductase (PRO1x), EC 1.5.1.2, 1.5.99.8
   NAD+ + L-proline -> 1-Pyrroline-5-carboxylate + 2 H+ + NADH  (cytosol)
   Genes: ERR1022287.contigs.RAST.CDS.1514

10. arginine decarboxylase (ARGDC), EC 4.1.1.19
   L-arginine + H+ -> agmatinium(2+) + CO2  (cytosol)
   Genes: ERR1022287.contigs.RAST.CDS.2675

11. L-Erythro-4-Hydroxyglutamate:2-Oxoglutarate Aminotransferase (EHGLAT), EC 2.6.1.1
   2-Oxoglutarate + erythro-4-hydroxy-L-glutamate(1-) -> 4-hydroxy-2-oxoglutarate(2-) + L-glutamate  (cytosol)
   Genes: ERR1022287.contigs.RAST.CDS.2516 or ERR1022287.contigs.RAST.CDS.2664

12. methylthioadenosine nucleosidase (MTAN), EC 3.2.2.16
   5-Methylthioadenosine + H2O -> 5-Methylthio-D-ribose + Adenine  (cytosol)
   Genes: (ERR1022287.contigs.RAST.CDS.2125 or ERR1022287.contigs.RAST.CDS.120) and (ERR1022287.contigs.RAST.CDS.120 or ERR1022287.contigs.RAST.CDS.2125)